Organism: Amycolatopsis pretoriensis. Proteins placed by automatic annotation (unreviewed entries).

Sub-pathway: XMP from IMP
Step 1 of 1: IMP dehydrogenase (EC 1.1.1.205). Genes: guaB (SAMN05421837_105792, A0A1H5R2D0)
  IMP + NAD(+) + H2O = XMP + NADH + H(+) [RHEA:11708]

Pathway: XMP biosynthesis via de novo pathway (purine metabolism) in Amycolatopsis pretoriensis.
